One subsystem of EMBL GEMs Neisseria gonorrhoeae FA 1090, a genome-scale metabolic model of Neisseria gonorrhoeae FA 1090: 12 reactions and 14 genes.
The model file names no subsystems; reactions are grouped by the subsystem or pathway that their identifiers have in BiGG, VMH, KEGG or MetaCyc, so a group may be only a fragment of its pathway.

1. Aspartate-semialdehyde dehydrogenase, EC 1.2.1.11
   L-Aspartate 4-semialdehyde + Nicotinamide adenine dinucleotide phosphate + Phosphate <-> 4-Phospho-L-aspartate + H+ + Nicotinamide adenine dinucleotide phosphate - reduced  (cytosol)
   Genes: YP_209017.1

2. Aspartate kinase, EC 2.7.2.4
   L-Aspartate + ATP <-> 4-Phospho-L-aspartate + ADP  (cytosol)
   Genes: YP_208057.1

3. L-allo-threonine dehydrogenase, EC 1.1.1.381
   L-Allo-threonine + Nicotinamide adenine dinucleotide phosphate <-> L-2-Amino-3-oxobutanoate + H+ + Nicotinamide adenine dinucleotide phosphate - reduced  (cytosol)
   Genes: YP_208158.1

4. Dihydrodipicolinate synthase
   L-Aspartate 4-semialdehyde + Pyruvate -> 2,3-Dihydrodipicolinate + H+ + 2 H2O  (cytosol)
   Genes: YP_208050.1

5. Dihydrodipicolinate reductase (NADPH), EC 1.3.1.26
   2,3-Dihydrodipicolinate + H+ + Nicotinamide adenine dinucleotide phosphate - reduced -> Nicotinamide adenine dinucleotide phosphate + 2,3,4,5-Tetrahydrodipicolinate  (cytosol)
   Genes: YP_208812.1

6. Tetrahydrodipicolinate succinylase, EC 2.3.1.117
   H2O + Succinyl-CoA + 2,3,4,5-Tetrahydrodipicolinate -> Coenzyme A + N-Succinyl-2-L-amino-6-oxoheptanedioate  (cytosol)
   Genes: YP_207258.1 or YP_208704.1

7. Succinyldiaminopimelate transaminase, EC 2.6.1.17
   2-Oxoglutarate + N-Succinyl-LL-2,6-diaminoheptanedioate <-> L-Glutamate + N-Succinyl-2-L-amino-6-oxoheptanedioate  (cytosol)
   Genes: YP_207610.1 or YP_207785.1

8. Homoserine kinase, EC 2.7.1.39
   ATP + L-Homoserine -> ADP + H+ + O-Phospho-L-homoserine  (cytosol)
   Genes: YP_209088.1

9. Threonine synthase, EC 4.2.3.1
   H2O + O-Phospho-L-homoserine -> Phosphate + L-Threonine  (cytosol)
   Genes: YP_207828.1

10. Succinyl-diaminopimelate desuccinylase, EC 3.5.1.18
   H2O + N-Succinyl-LL-2,6-diaminoheptanedioate -> LL-2,6-Diaminoheptanedioate + Succinate  (cytosol)
   Genes: YP_208087.1

11. Diaminopimelate epimerase, EC 5.1.1.7
   LL-2,6-Diaminoheptanedioate <-> Meso-2,6-Diaminoheptanedioate  (cytosol)
   Genes: YP_207495.1

12. Diaminopimelate decarboxylase, EC 4.1.1.20
   Meso-2,6-Diaminoheptanedioate + H+ -> CO2 + L-Lysine  (cytosol)
   Genes: YP_209111.1

Genes: YP_209017.1, YP_208057.1, YP_208158.1, YP_209111.1, YP_207495.1, YP_208812.1, YP_208050.1, YP_209088.1, YP_208087.1, YP_207610.1, YP_207785.1, YP_207258.1, YP_208704.1, YP_207828.1

Subsystem: Threonine and Lysine Metabolism